O-Antigen repeat unit biosynthesis - Desulfitobacterium metallireducens
KEGG pathway dmt00542
Organism: Desulfitobacterium metallireducens (Prokaryotes > Bacteria > Clostridia > Desulfitobacterium)
Derived from the reference map by orthology, which does not show that the pathway is active here.
Class: Metabolism > Glycan biosynthesis and metabolism

Genes:
* DESME_05320: UDP-N-acetylmuramyl pentapeptide phosphotransferase [K02851; EC 2.7.8.33, 2.7.8.35]
